Pathway: Benzoate degradation - Dyadobacter endophyticus
KEGG pathway dend00362
Organism: Dyadobacter endophyticus (Prokaryotes > Bacteria > Bacteroidota > Dyadobacter)
Derived from the reference map by orthology, which does not show that the pathway is active here.
Only part of this genome's gene assignments is listed here.
Class: Metabolism > Xenobiotics biodegradation and metabolism

## Reactions
* Cyclohexane-1-carboxylate => trans-4-Hydroxycyclohexanecarboxylate. Cyclohexane-1-carboxylate + 2 Reduced ferredoxin + Oxygen + 2 H+ <=> trans-4-Hydroxycyclohexanecarboxylate + 2 Oxidized ferredoxin + H2O (R13327, EC 1.14.15.40). Catalysed by ferredoxin, 2Fe-2S: ACN9ML_03590.
